Pathway: ECM-receptor interaction - Echinops telfairi (small Madagascar hedgehog)
KEGG pathway etf04512
Organism: Echinops telfairi (small Madagascar hedgehog) (Eukaryotes > Animals > Mammals > other Eutheria)
The steps and any description are KEGG's general ones. This genome's genes are matched to them by orthology.
Class: Environmental Information Processing > Signaling molecules and interaction

## Interactions and regulation (reference wiring, genes placed by orthology)
  COL1A1 group (COL1A1, COL1A2, COL2A1, COL4A1, COL4A2, COL4A4, COL4A3, COL4A6, COL4A5, COL6A2, COL6A5, COL6A1, COL6A3, COL9A2, COL9A1, COL9A3, 101655657 [COL6A], 101656273 [COL6A]) activates the complex of ITGB1 + ITGA1.
  LAMC1 group (LAMC1, LAMB1, LAMA1, LAMA2, LAMA5, LAMA3, LAMA4, LAMB2, LAMB3, LAMC2, LAMC3, 101657059 [LAMB2]) activates the complex of ITGB1 + ITGA1.
  COL1A1 group activates the complex of ITGA2 + ITGB1.
  LAMC1 group activates the complex of ITGA2 + ITGB1.
  FN1 activates the complex of ITGA8 + ITGB1.
  VTN activates the complex of ITGA8 + ITGB1.
  TNN group (TNN, TNXB, TNC, TNR) activates the complex of ITGA8 + ITGB1.
  The complex of NPNT + FREM1/FREM2 + FRAS1 activates the complex of ITGA8 + ITGB1.
  VTN activates the complex of ITGAV + ITGB3.
  FN1 activates the complex of ITGAV + ITGB3.
  VWF activates the complex of ITGAV + ITGB3.
  SPP1 activates the complex of ITGAV + ITGB3.
  IBSP activates the complex of ITGAV + ITGB3.
  DMP1 activates the complex of ITGAV + ITGB3.
  MEPE activates the complex of ITGAV + ITGB3.
  COL1A1 group activates CD44.
  CD44 is linked to Hyaluronic acid via Hyaluronic acid.
  FN1 activates CD44.
  LAMC1 group activates CD44.
  COL1A1 group activates SDC1/SDC4.
  FN1 activates SDC1/SDC4.
  CHAD activates the complex of ITGA2 + ITGB1.
  LAMC1 group activates the complex of ITGA3 + ITGB1.
  RELN activates the complex of ITGA3 + ITGB1.
  THBS1 group (THBS1, THBS4, THBS2, COMP, THBS3) activates the complex of ITGA3 + ITGB1.
  COL1A1 group activates the complex of ITGA3 + ITGB1.
  TNN group activates the complex of ITGA9 + ITGB1.
  SPP1 activates the complex of ITGA9 + ITGB1.
  COL1A1 group activates the complex of ITGA9 + ITGB1.
  LAMC1 group activates the complex of ITGA9 + ITGB1.
  TNN group activates the complex of ITGAV + ITGB3.
  THBS1 group activates the complex of ITGAV + ITGB3.
  VTN activates the complex of ITGA2B + ITGB3.
  FN1 activates the complex of ITGA2B + ITGB3.
  VWF activates the complex of ITGA2B + ITGB3.
  THBS1 group activates the complex of ITGA2B + ITGB3.
  THBS1 group activates SDC1/SDC4.
  TNN group activates SDC1/SDC4.
  LAMC1 group activates SV2C/SV2A/SV2B.
  FN1 activates the complex of ITGA3 + ITGB1.
  FN1 activates the complex of ITGA4 + ITGB1.
  SPP1 activates the complex of ITGA4 + ITGB1.
  COL1A1 group activates the complex of ITGA10 + ITGB1.
  COL1A1 group activates the complex of ITGA11 + ITGB1.
  FN1 activates the complex of ITGAV + ITGB1.
  VTN activates the complex of ITGAV + ITGB5.
  IBSP activates the complex of ITGAV + ITGB5.
  SPP1 activates the complex of ITGAV + ITGB5.
  FN1 activates the complex of ITGB6 + ITGAV.
  THBS1 group activates CD36.
  VWF activates the complex of GP9 + GP1BB + GP1BA + GP5.
  COL1A1 group activates GP6.
  FN1 activates the complex of ITGA5 + ITGB1.
  LAMC1 group activates the complex of ITGA6 + ITGB1.
  SPP1 activates the complex of ITGAV + ITGB1.
  VTN activates the complex of ITGAV + ITGB1.
  DSPP activates the complex of ITGAV + ITGB1.
  TNN group activates the complex of ITGB6 + ITGAV.
  COL1A1 group activates the complex of ITGB8 + ITGAV.
  FN1 activates the complex of ITGB8 + ITGAV.
  LAMC1 group activates the complex of ITGB8 + ITGAV.
  DSPP activates the complex of ITGB6 + ITGAV.
  LAMC1 group activates DAG1.
  AGRN activates DAG1.
  HSPG2 activates DAG1.
  THBS1 group activates CD47/101657601 [CD47].
  LAMC1 group activates the complex of ITGA7 + ITGB1.
  FN1 activates the complex of ITGA4 + ITGB7.
  VTN activates the complex of ITGB8 + ITGAV.
  LAMC1 group activates the complex of ITGB4 + ITGA6.
  HMMR is linked to Hyaluronic acid via Hyaluronic acid.

## Genes
  VWF (101651446): von Willebrand factor [K03900]
  THBS4 (101639732): thrombospondin-4 [K04659]
  THBS2 (101660448): thrombospondin-2 isoform X1 [K04659]
  COMP (101661187): cartilage oligomeric matrix protein [K04659]
  THBS3 (101662616): thrombospondin-3 isoform X1 [K04659]
  LAMC1 (101650046): laminin subunit gamma-1 [K05635]
  LAMB1 (101659204): laminin subunit beta-1 [K05636]
  LAMA1 (101644673): laminin subunit alpha-1 [K05637]
  LAMA2 (101656678): laminin subunit alpha-2 isoform X1 [K05637]
  FN1 (101653760): fibronectin [K05717]
  ITGB1 (101652501): integrin beta-1 isoform X2 [K05719]
  COL1A1 (101647433): collagen alpha-1(I) chain isoform X1 [K06236]
  COL1A2 (101647520): collagen alpha-2(I) chain [K06236]
  COL4A1 (101640794): collagen alpha-1(IV) chain [K06237]
  COL4A2 (101641415): collagen alpha-2(IV) chain [K06237]
  COL4A4 (101643909): collagen alpha-4(IV) chain [K06237]
  COL4A3 (101644236): collagen alpha-3(IV) chain [K06237]
  COL4A6 (101652633): collagen alpha-6(IV) chain isoform X1 [K06237]
  COL4A5 (101653376): collagen alpha-5(IV) chain isoform X3 [K06237]
  COL6A2 (101640842): collagen alpha-2(VI) chain [K06238]
  101655657: collagen alpha-6(VI) chain [K06238]
  COL6A5 (101655976): collagen alpha-5(VI) chain [K06238]
  101656273: collagen alpha-4(VI) chain-like [K06238]
  COL6A1 (101661038): collagen alpha-1(VI) chain [K06238]
  COL6A3 (101663069): collagen alpha-3(VI) chain [K06238]
  LAMA5 (101646645): laminin subunit alpha-5 [K06240]
  LAMA3 (101656584): LOW QUALITY PROTEIN: laminin subunit alpha-3 [K06240]
  LAMA4 (101638457): laminin subunit alpha-4 [K06241]
  101657059: laminin subunit beta-2-like [K06243]
  LAMB2 (101661367): laminin subunit beta-2 [K06243]
  LAMB3 (101651331): laminin subunit beta-3 [K06244]
  LAMC2 (101649731): laminin subunit gamma-2 [K06246]
  LAMC3 (101658928): laminin subunit gamma-3 [K06247]
  CHAD (101645956): chondroadherin [K06248]
  RELN (101651758): reelin isoform X1 [K06249; EC 3.4.21.-]
  SPP1 (101650745): osteopontin [K06250]
  VTN (101658038): vitronectin [K06251]
  TNN (101638287): tenascin-N [K06252]
  TNXB (101645767): tenascin-X [K06252]
  TNC (101646924): tenascin isoform X1 [K06252]
  TNR (101664456): tenascin-R [K06252]
  IBSP (101656585): bone sialoprotein 2 [K06253]
  AGRN (101642672): agrin [K06254]
  HSPG2 (101640364): basement membrane-specific heparan sulfate proteoglycan core protein [K06255]
  CD44 (101655560): CD44 antigen isoform X11 [K06256]
  SDC1 (101638944): syndecan-1 [K06257]
  SV2C (101645398): MFS transporter, VNT family, synaptic vesicle glycoprotein 2 [K06258]
  SV2A (101648837): MFS transporter, VNT family, synaptic vesicle glycoprotein 2 [K06258]
  SV2B (101660899): MFS transporter, VNT family, synaptic vesicle glycoprotein 2 [K06258]
  CD36 (101659291): platelet glycoprotein 4 [K06259]
  GP5 (101659972): platelet glycoprotein V [K06260]
  GP1BA (101652257): platelet glycoprotein Ib alpha chain [K06261]
  GP1BB (101653537): platelet glycoprotein Ib beta chain [K06262]
  GP9 (101663292): platelet glycoprotein IX [K06263]
  GP6 (123521947): platelet glycoprotein VI [K06264]
  DAG1 (101664189): dystroglycan 1 [K06265]
  CD47 (101649823): leukocyte surface antigen CD47 [K06266]
  101657601: LOW QUALITY PROTEIN: leukocyte surface antigen CD47-like [K06266]
  HMMR (101643976): hyaluronan mediated motility receptor [K06267]
  ITGA2B (101644908): LOW QUALITY PROTEIN: integrin alpha-IIb [K06476]
  ITGA1 (101651763): integrin alpha-1 [K06480]
  ITGA2 (101651459): integrin alpha-2 [K06481]
  ITGA3 (101648576): LOW QUALITY PROTEIN: integrin alpha-3 [K06482]
  ITGA4 (101640152): integrin alpha-4 [K06483]
  ITGA5 (101640652): integrin alpha-5 [K06484]
  ITGA6 (101663608): integrin alpha-6 [K06485]
  ITGAV (101643277): integrin alpha-V [K06487]
  ITGB3 (101653361): integrin beta-3 [K06493]
  ITGB4 (101660073): integrin beta-4 [K06525]
  ITGA7 (101639933): integrin alpha-7 isoform X2 [K06583]
  ITGA8 (101659770): integrin alpha-8 [K06584]
  ITGA9 (101653341): integrin alpha-9 [K06585]
  ITGA10 (101654263): integrin alpha-10 [K06586]
  ITGA11 (101653494): integrin alpha-11 [K06587]
  ITGB5 (101645557): LOW QUALITY PROTEIN: integrin beta-5 [K06588]
  ITGB6 (101653236): integrin beta-6 isoform X1 [K06589]
  ITGB7 (101660910): integrin beta-7 [K06590]
  ITGB8 (101662870): integrin beta-8 [K06591]
  NPNT (101643707): nephronectin [K06824]
  COL9A2 (101638906): collagen alpha-2(IX) chain isoform X1 [K08131]
  COL9A1 (101649332): collagen alpha-1(IX) chain [K08131]
  COL9A3 (101661473): collagen alpha-3(IX) chain [K08131]
  SDC4 (101658204): syndecan-4 [K16338]
  THBS1 (101656527): thrombospondin-1 isoform X2 [K16857]
  COL2A1 (101654123): collagen alpha-1(II) chain [K19719]
  DMP1 (101656058): dentin matrix acidic phosphoprotein 1 [K23328]
  FRAS1 (101660234): extracelluar matrix protein FRAS1 [K23379]
  FREM1 (101639326): FRAS1-related extracelluar matrix protein 1/2 [K23380]
  FREM2 (101663121): FRAS1-related extracelluar matrix protein 1/2 [K23380]
  DSPP (101649488): dentin sialophosphoprotein [K23573]
  MEPE (101649812): matrix extracellular phosphoglycoprotein [K26442]
